A KEGG organism pathway
Organism: Mycobacterium branderi (Prokaryotes > Bacteria > Actinomycetota > Mycobacterium)
Projected from a reference pathway through KEGG orthologs, so not all of it need apply to this organism.

[Reactions]
* 1,3,4,6-Tetrachloro-1,4-cyclohexadiene => 2,4,5-Trichloro-2,5-cyclohexadiene-1-ol. 1,3,4,6-Tetrachloro-1,4-cyclohexadiene + H2O <=> 2,4,5-Trichloro-2,5-cyclohexadiene-1-ol + Hydrochloric acid (R05369, EC 3.8.1.5). Catalysed by haloalkane dehalogenase: dhmA2 (MBRA_09570), MBRA_17930.
* 2,4,5-Trichloro-2,5-cyclohexadiene-1-ol => 2,5-Dichloro-2,5-cyclohexadiene-1,4-diol. 2,4,5-Trichloro-2,5-cyclohexadiene-1-ol + H2O <=> 2,5-Dichloro-2,5-cyclohexadiene-1,4-diol + Hydrochloric acid (R05370, EC 3.8.1.5). Catalysed by haloalkane dehalogenase: dhmA2, MBRA_17930.
* 2,5-Dichloro-carboxymethylenebut-2-en-4-olide => 2,5-Dichloro-4-oxohex-2-enedioate. 2,5-Dichloro-carboxymethylenebut-2-en-4-olide + H2O <=> 2,5-Dichloro-4-oxohex-2-enedioate (R06835, EC 3.1.1.45). Catalysed by carboxymethylenebutenolidase: MBRA_37470, MBRA_45860.
* Chloroacetic acid => Glycolate. Chloroacetic acid + H2O <=> Glycolate + Hydrochloric acid (R05287, EC 3.8.1.2). Catalysed by 2-haloacid dehalogenase: MBRA_14340.
* cis-2-Chloro-4-carboxymethylenebut-2-en-1,4-olide => 2-Chloromaleylacetate. cis-2-Chloro-4-carboxymethylenebut-2-en-1,4-olide + H2O <=> 2-Chloromaleylacetate (R05511, EC 3.1.1.45). Catalysed by carboxymethylenebutenolidase: MBRA_37470, MBRA_45860.
* trans-4-Carboxymethylenebut-2-en-4-olide => 2-Maleylacetate. trans-4-Carboxymethylenebut-2-en-4-olide + H2O <=> 2-Maleylacetate (R06838, EC 3.1.1.45). Catalysed by carboxymethylenebutenolidase: MBRA_37470, MBRA_45860.
* cis-4-Carboxymethylenebut-2-en-4-olide => 2-Maleylacetate. cis-4-Carboxymethylenebut-2-en-4-olide + H2O <=> 2-Maleylacetate (R03893, EC 3.1.1.45). Catalysed by carboxymethylenebutenolidase: MBRA_37470, MBRA_45860.
* Protoanemonin => cis-Acetylacrylate. Protoanemonin + H2O <=> cis-Acetylacrylate (R05510, EC 3.1.1.45). Catalysed by carboxymethylenebutenolidase: MBRA_37470, MBRA_45860.
* 4-Chlorocatechol => 5-Chloro-2-hydroxymuconic semialdehyde. 4-Chlorocatechol + Oxygen <=> 5-Chloro-2-hydroxymuconic semialdehyde (R05406, EC 1.13.11.2). Catalysed by catechol 2,3-dioxygenase: MBRA_02300.
* beta-1,2,3,4,5,6-Hexachlorocyclohexane => beta-2,3,4,5,6-Pentachlorocyclohexanol. beta-1,2,3,4,5,6-Hexachlorocyclohexane + H2O <=> beta-2,3,4,5,6-Pentachlorocyclohexanol + Hydrochloric acid (R07669, EC 3.8.1.5). Catalysed by haloalkane dehalogenase: dhmA2, MBRA_17930.
* beta-2,3,4,5,6-Pentachlorocyclohexanol => beta-2,3,5,6-Tetrachloro-1,4-cyclohexanediol. beta-2,3,4,5,6-Pentachlorocyclohexanol + H2O <=> beta-2,3,5,6-Tetrachloro-1,4-cyclohexanediol + Hydrochloric acid (R07670, EC 3.8.1.5). Catalysed by haloalkane dehalogenase: dhmA2, MBRA_17930.
* 2,3,5-Trichlorodienelactone => 2,3,5-Trichloromaleylacetate. 2,3,5-Trichlorodienelactone + H2O <=> 2,3,5-Trichloromaleylacetate (R09136, EC 3.1.1.45). Catalysed by carboxymethylenebutenolidase: MBRA_37470, MBRA_45860.

The pathway described above: Chlorocyclohexane and chlorobenzene degradation - Mycobacterium branderi
KEGG pathway mbrd00361
Class: Metabolism > Xenobiotics biodegradation and metabolism
